Sulfur Metabolism (Butanesulfonate) (SMP0425038)

Organism: Acinetobacter johnsonii SH046
Category: Metabolite Pathway / Metabolic
Propagated by homology from SMP0000940

Summary
The sulfur metabolism pathway starts in three possible ways. The first is the uptake of sulfate through an active transport reaction via a sulfate transport system containing an ATP-binding protein which hydrolyses ATP. Sulfate is converted by the sulfate adenylyltransferase enzymatic complex to adenosine phosphosulfate through the addition of adenine from a molecule of ATP, along with one phosphate group. Adenosine phosphosulfate is further converted to phoaphoadenosine phosphosulfate through an ATP hydrolysis and dehydrogenation reaction by the adenylyl-sulfate kinase. Phoaphoadenosine phosphosulfate is finally dehydrogenated and converted to sulfite by phosphoadenosine phosphosulfate reductase. This reaction requires magnesium, and adenosine 3',5'-diphosphate is the bi-product. A thioredoxin is also oxidized. Sulfite can also be produced from the dehydrogenation of cyanide along with the conversion of thiosulfate to thiocyanate by the thiosulfate sulfurtransferase enzymatic complex. Sulfite next undergoes a series of reactions that lead to the production of pyruvic acid, which is a precursor for pathways such as gluconeogenesis. The first reaction in this series is the conversion of sulfite to hydrogen sulfide through hygrogenation and the deoxygenation of sulfite to form a water molecule. The reaction is catalyzed by the sulfite reductase [NADPH] flavoprotein alpha and beta components. Siroheme, 4Fe-4S, flavin mononucleotide, and FAD function as cofactors or prosthetic groups. Hydrogen sulfide next undergoes dehydrogenation in a reversible reaction to form L-Cysteine and acetic acid, via the cysteine synthase complex and the coenzyme pyridoxal 5'-phosphate. L-Cysteine is dehydrogenated and converted to 2-aminoacrylic acid (a bronsted acid) and hydrogen sulfide(which may be reused) by a larger enzymatic complex composed of cysteine synthase A/B, protein malY, cystathionine-β-lyase, and tryptophanase, along with the coenzyme pyridoxal 5'-phosphate. 2-aminoacrylic acid isomerizes to 2-iminopropanoate, which along with a water molecule and a hydrogen ion is lastly converted to pyruvic acid and ammonium in a spontaneous fashion. The second possible initial starting point for sulfur metabolism is the import of taurine(an alternate sulfur source) into the cytoplasm via the taurine ABC transporter complex. Taurine, oxoglutaric acid, and oxygen are converted to sulfite by the alpha-ketoglutarate-dependent taurine dioxygenase. Carbon dioxide, succinic acid, and aminoacetaldehyde are bi-products of this reaction. Sulfite next enters pyruvic acid synthesis as already described. The third variant of sulfur metabolism starts with the import of an alkyl sulfate, in this case 1-butanesulfonate, into the cytoplasm via an aliphatic sulfonate ABC transporter complex which hydrolyses ATP. 1-butanesulfonate is dehydrogenated and along with oxygen is converted to sulfite and betaine aldehyde by the FMNH2-dependent alkanesulfonate monooxygenase enzyme. Water and flavin mononucleotide(which is used in a subsequent reaction as a prosthetic group) are also produced. Sulfite is next converted to pyruvic acid by the process already described.

Compounds and other labels in the diagram
1-butanesulfonate; 2-Aminoacrylic acid; 2-iminopropanoate; Acetic acid; Adenosine; Adenosine 3',5'-diphosphate; Adenosine phosphosulfate; Aminoacetaldehyde; Ammonium; Cyanide; Flavin Mononucleotide; FMNH2; Hydrogen sulfide; L-Cysteine; Magnesium; NADP; NADPH; O-Acetylserine; oxidized thioredoxin ; Oxoglutaric acid; Phosphoadenosine phosphosulfate; Protein; Pyridoxal 5'-phosphate; Pyruvic acid; reduced thioredoxin; Succinic acid; Sulfate; Sulfite; Taurine; Thiocyanate; Thiosulfate; Betaine aldehyde

Reactions among these elements
1. 2-Aminoacrylic acid => 2-iminopropanoate
2. 2-iminopropanoate + Water + Hydrogen Ion => Ammonium + Pyruvic acid
3. O-Acetylserine + Hydrogen sulfide => Hydrogen Ion + Acetic acid + L-Cysteine; enzyme: cysteine synthase
4. O-Acetylserine => Hydrogen Ion + Acetic acid + L-Cysteine; enzyme: cysteine synthase